Virion - Herpesvirus - Carassius gibelio (silver crucian carp)
KEGG pathway cgib03266
Organism: Carassius gibelio (silver crucian carp) (Eukaryotes > Animals > Fishes > Cypriniformes)
Genes are placed on KEGG's reference pathway by orthology. The organism may not use every step.
Class: Genetic Information Processing > Information processing in viruses

[Genes]
  127963406: tumor necrosis factor receptor superfamily member 14-like [K05152]
  127986320: tumor necrosis factor receptor superfamily member 14-like isoform X1 [K05152]
  127945123: integrin alpha-5-like [K06484]
  128011333: integrin alpha-5-like [K06484]
  127947213: integrin beta-3-like [K06493]
  itgb3a (127953626): integrin beta-3a [K06493]
  127969468: integrin beta-3-like [K06493]
  128025295: LOW QUALITY PROTEIN: integrin beta-3-like [K06493]
  127974389: nectin-2-like isoform X1 [K06531]
  127938055: cation-independent mannose-6-phosphate receptor-like [K06564]
  igf2r (127983818): cation-independent mannose-6-phosphate receptor [K06564]
